Organism: Sorghum bicolor. PlantSEED functional roles with their genes and reactions; genes were assigned by protein similarity to curated Arabidopsis enzymes.

Acetyl-CoA acetyltransferase (EC 2.3.1.9)
  genes: Sobic.001G230100, Sobic.001G348100, Sobic.003G100800, Sobic.004G345800, Sobic.008G190100
  2 Acetyl-CoA <=> CoA + Acetoacetyl-CoA
Hydroxymethylglutaryl-CoA synthase (EC 2.3.3.10)
  genes: Sobic.001G530100, Sobic.002G268700, Sobic.007G182000
  H2O + Acetyl-CoA + Acetoacetyl-CoA => CoA + H+ + HMG-CoA
Hydroxymethylglutaryl-CoA reductase (EC 1.1.1.34)
  genes: Sobic.002G250400, Sobic.004G262100, Sobic.007G207600
  2 NADP + CoA + Mevalonic acid <=> 2 NADPH + 2 H+ + HMG-CoA
Mevalonate kinase (EC 2.7.1.36)
  genes: Sobic.004G012400
  ATP + Mevalonic acid <=> ADP + H+ + 5-phosphomevalonate
Phosphomevalonate kinase (EC 2.7.4.2)
  genes: Sobic.001G434700
  ATP + H+ + 5-phosphomevalonate <=> ADP + 5-diphosphomevalonate
Diphosphomevalonate decarboxylase (EC 4.1.1.33)
  genes: Sobic.004G330600
  ATP + 5-diphosphomevalonate => ADP + Phosphate + CO2 + H+ + Isopentenyldiphosphate
Isopentenyl-diphosphate delta-isomerase (EC 5.3.3.2)
  genes: Sobic.002G330500
  Isopentenyldiphosphate <=> DMAPP

PlantSEED subsystem: Isoprenoid biosynthesis, mevalonate branch.
Class: Cofactors
MetaCyc pathways covered: mevalonate pathway I